Tyrosine metabolism - Staphylococcus pseudintermedius HKU10-03
KEGG pathway ssd00350
Organism: Staphylococcus pseudintermedius HKU10-03 (Prokaryotes > Bacteria > Bacilli > Staphylococcus)
The steps and any description are KEGG's general ones. This genome's genes are matched to them by orthology.
Class: Metabolism > Amino acid metabolism

Reactions:
* L-Tyrosine <=> 3-(4-Hydroxyphenyl)pyruvate. L-Tyrosine + 2-Oxoglutarate <=> 3-(4-Hydroxyphenyl)pyruvate + L-Glutamate (R00734, EC 2.6.1.9). Catalysed by histidinol-phosphate aminotransferase: SPSINT_0436, SPSINT_2220.
* Succinate semialdehyde => Succinate. Succinate semialdehyde + NAD+ + H2O <=> Succinate + NADH + H+ (R00713, EC 1.2.1.16). Catalysed by succinate-semialdehyde dehydrogenase / glutarate-semialdehyde dehydrogenase: SPSINT_2204.
* Succinate semialdehyde => Succinate. Succinate semialdehyde + NADP+ + H2O <=> Succinate + NADPH + H+ (R00714, EC 1.2.1.16, 1.2.1.79). Catalysed by succinate-semialdehyde dehydrogenase / glutarate-semialdehyde dehydrogenase: SPSINT_2204.
